One subsystem of EMBL GEMs Thiomicrospira aerophila AL3, a genome-scale metabolic model of Thiomicrospira aerophila AL3: 20 reactions and 25 genes.
The model file names no subsystems; reactions are grouped by the subsystem or pathway that their identifiers have in BiGG, VMH, KEGG or MetaCyc, so a group may be only a fragment of its pathway.

1. Enolase, EC 4.2.1.11
   D-Glycerate 2-phosphate <=> H2O + Phosphoenolpyruvate  (cytosol)
   Genes: WP_006460378.1

2. Pyruvate kinase, EC 2.7.1.40
   ADP + H+ + Phosphoenolpyruvate => ATP + Pyruvate  (cytosol)
   Genes: WP_006459323.1 or WP_006459645.1

3. Pyruvate dehydrogenase, EC 2.3.1.12
   CoA + NAD+ + Pyruvate => Acetyl-CoA + CO2 + NADH  (cytosol)
   Genes: WP_006460389.1 and WP_006460390.1 and WP_006460391.1

4. Phosphoenolpyruvate synthase, EC 2.7.9.2
   ATP + H2O + Pyruvate => AMP + 2 H+ + Phosphoenolpyruvate + Phosphate  (cytosol)
   Genes: WP_006459859.1

5. Glucose 6 phosphate isomerase, EC 5.3.1.9
   Beta D glucose 6 phosphate <=> D-Fructose 6-phosphate  (cytosol)
   Genes: WP_006459500.1

6. Phosphofructokinase, EC 2.7.1.11
   ATP + D-Fructose 6-phosphate => ADP + D-Fructose 1,6-bisphosphate + H+  (cytosol)
   Genes: WP_006459811.1

7. Fructose-bisphosphate aldolase, EC 4.1.2.13
   D-Fructose 1,6-bisphosphate <=> Dihydroxyacetone phosphate + Glyceraldehyde 3-phosphate  (cytosol)
   Genes: WP_006459644.1

8. Triose-phosphate isomerase, EC 5.3.1.1
   Dihydroxyacetone phosphate <=> Glyceraldehyde 3-phosphate  (cytosol)
   Genes: WP_025299348.1

9. Glyceraldehyde-3-phosphate dehydrogenase, EC 1.2.1.59
   Glyceraldehyde 3-phosphate + NAD+ + Phosphate <=> 3-Phospho-D-glyceroyl phosphate + H+ + NADH  (cytosol)
   Genes: WP_006459647.1 or WP_006460940.1

10. Glyceraldehyde-3-phosphate dehydrogenase (NAD(P)+) (phosphorylating), EC 1.2.1.59
   3-Phospho-D-glyceroyl phosphate + H+ + NADPH => Glyceraldehyde 3-phosphate + NADP+ + Phosphate  (cytosol)
   Genes: WP_006460940.1

11. Phosphoglycerate kinase, EC 2.7.2.3
   3-Phospho-D-glycerate + ATP <=> 3-Phospho-D-glyceroyl phosphate + ADP  (cytosol)
   Genes: WP_006459646.1

12. Fructose-bisphosphatase, EC 3.1.3.11
   D-Fructose 1,6-bisphosphate + H2O => D-Fructose 6-phosphate + Phosphate  (cytosol)
   Genes: WP_006459922.1

13. Glucose-6-phosphate isomerase, EC 5.3.1.9
   D-Glucose 6-phosphate <=> D-Fructose 6-phosphate  (cytosol)
   Genes: WP_006459500.1

14. Hexokinase (D-glucose:ATP), EC 2.7.1.2
   ATP + D-Glucose => ADP + D-Glucose 6-phosphate + H+  (cytosol)
   Genes: WP_006460759.1

15. Phosphoglycerate mutase, EC 5.4.2.12
   D-Glycerate 2-phosphate <=> 3-Phospho-D-glycerate  (cytosol)
   Genes: WP_006459337.1 or WP_006459468.1 or WP_006460368.1

16. 1,4-alpha-glucan branching enzyme (glycogen -> bglycogen), EC 2.4.1.18
   Glycogen => Branching glycogen  (cytosol)
   Genes: WP_006460755.1

17. Glycogen debranching enzyme (bglycogen -> glycogen), EC 2.4.1.18
   Branching glycogen => Glycogen  (cytosol)

18. Glycogen phosphorylase
   Glycogen + Phosphate => D-Glucose 1-phosphate  (cytosol)
   Genes: WP_006460753.1 or WP_006460755.1

19. Glucose-1-phosphate adenylyltransferase, EC 2.7.7.27
   ATP + D-Glucose 1-phosphate + H+ => ADPglucose + Diphosphate  (cytosol)
   Genes: WP_006459501.1 or WP_006460758.1

20. Glycogen synthase (ADPGlc), EC 2.4.1.21
   ADPglucose => ADP + Glycogen + H+  (cytosol)
   Genes: WP_006459074.1 or WP_006460754.1

Genes: WP_006460378.1, WP_006459644.1, WP_006459922.1, WP_006459500.1, WP_006459647.1, WP_006460940.1, WP_006460755.1, WP_006460753.1, WP_006459074.1, WP_006460754.1, WP_006459501.1, WP_006460758.1, WP_006460759.1, WP_006460389.1, WP_006460390.1, WP_006460391.1, WP_006459811.1, WP_006459646.1, WP_006459337.1, WP_006459468.1, WP_006460368.1, WP_006459859.1, WP_006459323.1, WP_006459645.1, WP_025299348.1

Subsystem: Glycolysis / Gluconeogenesis